# Valine, leucine and isoleucine biosynthesis - Pseudomonas promysalinigenes
KEGG pathway pprg00290
Organism: Pseudomonas promysalinigenes (Prokaryotes > Bacteria > other Gammaproteobacteria > Pseudomonas)
Projected from a reference pathway through KEGG orthologs, so not all of it need apply to this organism.
Only part of this genome's gene assignments is listed here.
Class: Metabolism > Amino acid metabolism

Valine/isoleucine biosynthesis, pyruvate => valine / 2-oxobutanoate => isoleucine (module M00019, complete in this genome)
(1) Pyruvate => (S)-2-Acetolactate. (S)-2-Acetolactate + CO2 <=> 2 Pyruvate (R00226, EC 2.2.1.6). Catalysed by acetolactate synthase I/III small subunit: ilvN (HU725_003520).
(2) (S)-2-Acetolactate <=> 3-Hydroxy-3-methyl-2-oxobutanoic acid (R05071, EC 1.1.1.86). Catalysed by ketol-acid reductoisomerase: ilvC (HU725_003525).
(3) 3-Hydroxy-3-methyl-2-oxobutanoic acid <=> (R)-2,3-Dihydroxy-3-methylbutanoate. (R)-2,3-Dihydroxy-3-methylbutanoate + NADP+ <=> 3-Hydroxy-3-methyl-2-oxobutanoic acid + NADPH + H+ (R04440, EC 1.1.1.86). Catalysed by ketol-acid reductoisomerase: ilvC.
- Alternative to steps 2-3: (S)-2-Acetolactate => (R)-2,3-Dihydroxy-3-methylbutanoate. (R)-2,3-Dihydroxy-3-methylbutanoate + NADP+ <=> (S)-2-Acetolactate + NADPH + H+ (R04439, EC 1.1.1.86). Catalysed by ketol-acid reductoisomerase: ilvC.
(4) (R)-2,3-Dihydroxy-3-methylbutanoate => 3-Methyl-2-oxobutanoic acid. (R)-2,3-Dihydroxy-3-methylbutanoate <=> 3-Methyl-2-oxobutanoic acid + H2O (R04441, EC 4.2.1.9). Catalysed by dihydroxy-acid dehydratase: ilvD (HU725_021665).
(5) 3-Methyl-2-oxobutanoic acid => L-Valine. Reaction R01214.
(6) New starting compound: 2-Oxobutanoate => (S)-2-Aceto-2-hydroxybutanoate. Pyruvate + 2-Oxobutanoate <=> (S)-2-Aceto-2-hydroxybutanoate + CO2 (R08648, EC 2.2.1.6). Catalysed by acetolactate synthase I/III small subunit: ilvN.
(7) (S)-2-Aceto-2-hydroxybutanoate <=> (R)-3-Hydroxy-3-methyl-2-oxopentanoate (R05069, EC 1.1.1.86). Catalysed by ketol-acid reductoisomerase: ilvC.
(8) (R)-3-Hydroxy-3-methyl-2-oxopentanoate <=> (R)-2,3-Dihydroxy-3-methylpentanoate. (R)-2,3-Dihydroxy-3-methylpentanoate + NADP+ <=> (R)-3-Hydroxy-3-methyl-2-oxopentanoate + NADPH + H+ (R05068, EC 1.1.1.86). Catalysed by ketol-acid reductoisomerase: ilvC.
(9) (R)-2,3-Dihydroxy-3-methylpentanoate => (S)-3-Methyl-2-oxopentanoic acid. (R)-2,3-Dihydroxy-3-methylpentanoate <=> (S)-3-Methyl-2-oxopentanoic acid + H2O (R05070, EC 4.2.1.9). Catalysed by dihydroxy-acid dehydratase: ilvD.
(10) (S)-3-Methyl-2-oxopentanoic acid => L-Isoleucine. Reaction R02199.

Leucine biosynthesis, 2-oxoisovalerate => 2-oxoisocaproate (module M00432, complete in this genome)
(1) 3-Methyl-2-oxobutanoic acid + Acetyl-CoA => alpha-Isopropylmalate. alpha-Isopropylmalate + CoA <=> Acetyl-CoA + 3-Methyl-2-oxobutanoic acid + H2O (R01213, EC 2.3.3.13). Catalysed by 2-isopropylmalate synthase: leuA (HU725_018095).
(2) alpha-Isopropylmalate <=> (2R,3S)-3-Isopropylmalate. alpha-Isopropylmalate <=> 2-Isopropylmaleate + H2O (R03968, EC 4.2.1.33). Catalysed by 3-isopropylmalate/(R)-2-methylmalate dehydratase large subunit: leuC (HU725_007125); 3-isopropylmalate/(R)-2-methylmalate dehydratase small subunit: leuD (HU725_007130). Then: (2R,3S)-3-Isopropylmalate <=> 2-Isopropylmaleate + H2O (R04001, EC 4.2.1.33). Catalysed by 3-isopropylmalate/(R)-2-methylmalate dehydratase large subunit: leuC; 3-isopropylmalate/(R)-2-methylmalate dehydratase small subunit: leuD.
(3) (2R,3S)-3-Isopropylmalate => 4-Methyl-2-oxopentanoate. (2R,3S)-3-Isopropylmalate + NAD+ <=> (2S)-2-Isopropyl-3-oxosuccinate + NADH + H+ (R04426, EC 1.1.1.85). Catalysed by 3-isopropylmalate dehydrogenase: leuB (HU725_007140). Then: 4-Methyl-2-oxopentanoate + CO2 <=> (2S)-2-Isopropyl-3-oxosuccinate (R01652). Non-enzymatic.

Isoleucine biosynthesis, pyruvate => 2-oxobutanoate (module M00535, partly present)
(1) Pyruvate => (R)-2-Methylmalate. Reaction R07399.
(2) (R)-2-Methylmalate => 2-Methylmaleate. (R)-2-Methylmalate <=> 2-Methylmaleate + H2O (R03896, EC 4.2.1.35). Catalysed by 3-isopropylmalate/(R)-2-methylmalate dehydratase large subunit: leuC; 3-isopropylmalate/(R)-2-methylmalate dehydratase small subunit: leuD.
(3) 2-Methylmaleate => D-erythro-3-Methylmalate. 2-Methylmaleate + H2O <=> D-erythro-3-Methylmalate (R03898, EC 4.2.1.35). Catalysed by 3-isopropylmalate/(R)-2-methylmalate dehydratase large subunit: leuC; 3-isopropylmalate/(R)-2-methylmalate dehydratase small subunit: leuD.
(4) D-erythro-3-Methylmalate => 2-Oxobutanoate. 2-Oxobutanoate + CO2 + NADH + H+ <=> D-erythro-3-Methylmalate + NAD+ (R00994, EC 1.1.1.85). Catalysed by 3-isopropylmalate dehydrogenase: leuB.

Further reactions
- L-Threonine => 2-Oxobutanoate. L-Threonine <=> 2-Oxobutanoate + Ammonia (R00996, EC 4.3.1.19). Catalysed by threonine dehydratase: ilvA (HU725_010425), ilvA (HU725_021740); L-serine/L-threonine ammonia-lyase: HU725_009895.
- 3-Methyl-2-oxobutanoic acid <=> L-Valine. L-Valine + Pyruvate <=> 3-Methyl-2-oxobutanoic acid + L-Alanine (R01215, EC 2.6.1.66). Catalysed by alanine-synthesizing transaminase: HU725_006725.

Modules complete in this genome
- Valine/isoleucine biosynthesis, pyruvate => valine / 2-oxobutanoate => isoleucine (M00019)
- Isoleucine biosynthesis, threonine => 2-oxobutanoate => isoleucine (M00570)
- Leucine biosynthesis, 2-oxoisovalerate => 2-oxoisocaproate (M00432)
